Pentose phosphate pathway in Trichoderma asperellum CBS 433.97

Class: Carbohydrate degradation. Proteins placed by automatic annotation (unreviewed entries).

Sub-pathway: D-ribose 5-phosphate from D-ribulose 5-phosphate (non-oxidative stage)
Step 1 of 1: ribose-5-phosphate isomerase (EC 5.3.1.6). Genes: M441DRAFT_134930 (A0A2T3ZEP1)
  aldehydo-D-ribose 5-phosphate = D-ribulose 5-phosphate [RHEA:14657]

Sub-pathway: D-glyceraldehyde 3-phosphate and beta-D-fructose 6-phosphate from D-ribose 5-phosphate and D-xylulose 5-phosphate (non-oxidative stage)
Step 2 of 3: transaldolase (EC 2.2.1.2). Genes: M441DRAFT_30995 (A0A2T3YUZ2)
  D-sedoheptulose 7-phosphate + D-glyceraldehyde 3-phosphate = D-erythrose 4-phosphate + beta-D-fructose 6-phosphate [RHEA:17053]

Sub-pathway: D-ribulose 5-phosphate from D-glucose 6-phosphate (oxidative stage)
Step 1 of 3: glucose-6-phosphate dehydrogenase (NADP(+)) (EC 1.1.1.49); glucose-6-phosphate dehydrogenase [NAD(P)(+)] (EC 1.1.1.363). Genes: M441DRAFT_23027 (A0A2T3ZQP8)
  D-glucose 6-phosphate + NADP(+) = 6-phospho-D-glucono-1,5-lactone + NADPH + H(+) [RHEA:15841]
Step 2 of 3: 6-phosphogluconolactonase (EC 3.1.1.31). Genes: M441DRAFT_136142 (A0A2T3ZEF0)
  6-phospho-D-glucono-1,5-lactone + H2O = 6-phospho-D-gluconate + H(+) [RHEA:12556]
Step 3 of 3: phosphogluconate dehydrogenase (NADP(+)-dependent, decarboxylating) (EC 1.1.1.44). Genes: M441DRAFT_182338 (A0A2T3ZPF2), M441DRAFT_33605 (A0A2T3ZQU6)
  6-phospho-D-gluconate + NADP(+) = D-ribulose 5-phosphate + CO2 + NADPH [RHEA:10116]

Sub-pathway: D-xylulose 5-phosphate from D-ribulose 5-phosphate (non-oxidative stage)
Step 1 of 1: ribulose-phosphate 3-epimerase (EC 5.1.3.1). Genes: M441DRAFT_81479 (A0A2T3Z3X6)
  D-ribulose 5-phosphate = D-xylulose 5-phosphate [RHEA:13677]
